Pentose and glucuronate interconversions - Metapseudomonas furukawaii
KEGG pathway pfuw00040
Organism: Metapseudomonas furukawaii (Prokaryotes > Bacteria > other Gammaproteobacteria > Metapseudomonas)
Derived from the reference map by orthology, which does not show that the pathway is active here.
Class: Metabolism > Carbohydrate metabolism

## Reactions
  UDP-glucose <=> UDP-glucuronate. UDP-glucose + H2O + 2 NAD+ <=> UDP-glucuronate + 2 NADH + 2 H+ (R00286, EC 1.1.1.22). Catalysed by UDPglucose 6-dehydrogenase: KF707C_25680, KF707C_27200.
  D-Glucose 1-phosphate => UDP-glucose. UTP + D-Glucose 1-phosphate <=> Diphosphate + UDP-glucose (R00289, EC 2.7.7.9). Catalysed by UTP--glucose-1-phosphate uridylyltransferase: KF707C_27210.
  2,5-Dioxopentanoate => 2-Oxoglutarate. 2,5-Dioxopentanoate + NADP+ + H2O <=> 2-Oxoglutarate + NADPH + H+ (R00264, EC 1.2.1.26). Catalysed by 2,5-dioxopentanoate dehydrogenase: KF707C_24920, KF707C_32180.
  2,5-Dioxopentanoate => 2-Oxoglutarate. 2,5-Dioxopentanoate + NAD+ + H2O <=> 2-Oxoglutarate + NADH + H+ (R11768, EC 1.2.1.-). Catalysed by alpha-ketoglutaric semialdehyde dehydrogenase: KF707C_20870, KF707C_5940.
  D-Ribulose 5-phosphate <=> D-Xylulose 5-phosphate (R01529, EC 5.1.3.1). Catalysed by ribulose-phosphate 3-epimerase: KF707C_5180.
